L-proline degradation into L-glutamate in Vibrio nereis

Class: Amino-acid degradation. Proteins placed by automatic annotation (unreviewed entries).

Sub-pathway: L-glutamate from L-proline
Step 2 of 2: L-glutamate gamma-semialdehyde dehydrogenase (EC 1.2.1.88); proline dehydrogenase (EC 1.5.5.2). Genes: AKJ17_12035 (A0A0M0HMI5)
  L-glutamate 5-semialdehyde + NAD(+) + H2O = L-glutamate + NADH + 2 H(+) [RHEA:30235]
  L-proline + a quinone = (S)-1-pyrroline-5-carboxylate + a quinol + H(+) [RHEA:23784]
